Pathway: Nicotine addiction - Oryctolagus cuniculus (rabbit)
KEGG pathway ocu05033
Organism: Oryctolagus cuniculus (rabbit) (Eukaryotes > Animals > Mammals > Lagomorpha)
Projected from a reference pathway through KEGG orthologs, so not all of it need apply to this organism.
Class: Human Diseases > Substance dependence

Nicotine is one of the main psychoactive ingredients in tobacco that contributes to the harmful tobacco smoking habit. A common feature of addictive drugs, including nicotine, is that they increase dopamine (DA) release in the nucleus accumbens (NAc). The principal dopaminergic projections to NAc arise from neurons in the ventral tegmental area (VTA). In the VTA, alpha6- and alpha4beta2-containing nAChRs (alpha6*-AChRs and alpha4beta2*-AChRs, respectively) are located on GABAergic terminals and provide inhibitory inputs onto DAergic neuons, while alpha7*-nAChRs are located on glutamatergic terminals and activation of these receptors enhances glutamate release and increases excitability of DAergic neurons. Nicotine acts as an agonist to activate and desensitize these nicotinic acetylcholine receptors (nAChRs). After a short exposure to nicotine, alpha6*- and alpha4beta2*- nAChRs on GABAergic afferents are desensitized, decreasing GABA release and decreasing local inhibition of DA neurons. But the alpha7*-nAChRs on glutamatergic afferents remain active and enhance glutamate excitation of the DA neurons, leading to increased DA release in the NAc -and so facilitate the reinforcing effects of nicotine.

[Interactions and regulation (reference wiring, genes placed by orthology)]
Key: -> activation, -| inhibition, => induced expression, =| repressed expression, --- binding, -+- dissociation, ..> indirect effect, -/- lost interaction, ... state change.
Acetylcholine -> CHRNA6
Nicotine --- CHRNA6
4-Aminobutanoate -> GABRA2 group (GABRA2, GABRA4, GABRA5, GABRA3, GABRA6, GABRA1, GABRB1, GABRB3, GABRB2, GABRG1, GABRG2, GABRG3, GABRD, GABRE, GABRQ, GABRP, GABRR1, GABRR3, GABRR2)
Acetylcholine -> CHRNA4/CHRNB2
Nicotine --- CHRNA4/CHRNB2
Acetylcholine -> CHRNA7
Nicotine -> CHRNA7
L-Glutamate -> GRIN1 group (GRIN1, GRIN2A, GRIN2B, GRIN2C, GRIN2D, GRIN3A, GRIN3B); GRIA1 group (GRIA1, GRIA2, GRIA3, GRIA4)

[Genes]
CACNA1A (100009265): calcium voltage-gated channel subunit alpha1 [K04344]
CHRNA4 (100345481): cholinergic receptor nicotinic alpha 4 subunit [K04806]
CHRNA6 (100355656): cholinergic receptor nicotinic alpha 6 subunit [K04808]
CHRNA7 (100342986): cholinergic receptor nicotinic alpha 7 subunit [K04809]
CHRNB2 (100347248): cholinergic receptor nicotinic beta 2 subunit [K04813]
CACNA1B (100008979): calcium voltage-gated channel subunit alpha1 [K04849]
GABRA2 (100339376): gamma-aminobutyric acid receptor subunit alpha-2 isoform X1 [K05175]
GABRA4 (100339882): gamma-aminobutyric acid type [K05175]
GABRA5 (100340943): gamma-aminobutyric acid type [K05175]
GABRA3 (100349107): gamma-aminobutyric acid type [K05175]
GABRA6 (100356785): gamma-aminobutyric acid type [K05175]
GABRA1 (100357047): gamma-aminobutyric acid type [K05175]
GABRB1 (100340127): gamma-aminobutyric acid type [K05181]
GABRB3 (100341200): gamma-aminobutyric acid type [K05181]
GABRB2 (100356357): gamma-aminobutyric acid type [K05181]
GABRD (100348213): gamma-aminobutyric acid type [K05184]
GABRE (100349357): gamma-aminobutyric acid type [K05185]
GABRG1 (100356092): gamma-aminobutyric acid type [K05186]
GABRG2 (100357302): gamma-aminobutyric acid type [K05186]
GABRG3 (108178364): gamma-aminobutyric acid type [K05186]
GABRP (100339970): gamma-aminobutyric acid type [K05189]
GABRR1 (100341013): gamma-aminobutyric acid type [K05190]
GABRR3 (100341192): gamma-aminobutyric acid type [K05190]
GABRR2 (100341270): gamma-aminobutyric acid type [K05190]
GABRQ (100352807): gamma-aminobutyric acid type [K05192]
GRIA1 (100348217): glutamate ionotropic receptor AMPA type subunit 1 [K05197]
GRIA2 (100357153): glutamate ionotropic receptor AMPA type subunit 2 [K05198]
GRIA3 (100341980): glutamate ionotropic receptor AMPA type subunit 3 [K05199]
GRIA4 (100338204): glutamate ionotropic receptor AMPA type subunit 4 [K05200]
GRIN1 (127486893): glutamate receptor ionotropic, NMDA 1 isoform X1 [K05208]
GRIN2A (100337889): glutamate ionotropic receptor NMDA type subunit 2A [K05209]
GRIN2B (100353266): glutamate ionotropic receptor NMDA type subunit 2B [K05210]
GRIN2C (100356338): glutamate ionotropic receptor NMDA type subunit 2C [K05211]
GRIN2D (103346363): LOW QUALITY PROTEIN: glutamate receptor ionotropic, NMDA 2D [K05212]
GRIN3A (100343526): glutamate ionotropic receptor NMDA type subunit 3A [K05213]
GRIN3B (127489904): glutamate receptor ionotropic, NMDA 3B isoform X1 [K05214]
SLC17A8 (100338809): MFS transporter, ACS family, solute carrier family 17 (sodium-dependent inorganic phosphate cotransporter), member 6/7/8 [K12302]
SLC17A7 (100339044): MFS transporter, ACS family, solute carrier family 17 (sodium-dependent inorganic phosphate cotransporter), member 6/7/8 [K12302]
SLC17A6 (100349381): MFS transporter, ACS family, solute carrier family 17 (sodium-dependent inorganic phosphate cotransporter), member 6/7/8 [K12302]
SLC32A1 (100350638): vesicular inhibitory amino acid transporter [K15015]
